A KEGG organism pathway
Organism: Streptomyces longhuiensis (Prokaryotes > Bacteria > Actinomycetota > Streptomyces)
Projected from a reference pathway through KEGG orthologs, so not all of it need apply to this organism.

## Reaction sequence 1
1. Chorismate => 3-[(1-Carboxyvinyl)oxy]benzoate. Chorismate <=> 3-[(1-Carboxyvinyl)oxy]benzoate + H2O (R10666, EC 4.2.1.151). Catalysed by chorismate dehydratase: LGI35_25800.
2. 3-[(1-Carboxyvinyl)oxy]benzoate => 6-Amino-6-deoxyfutalosine. S-Adenosyl-L-methionine + 3-[(1-Carboxyvinyl)oxy]benzoate + H2O <=> 6-Amino-6-deoxyfutalosine + L-Methionine + HCO3- (R10667, EC 2.5.1.120). Catalysed by aminodeoxyfutalosine synthase: mqnE (LGI35_25725).
3. 6-Amino-6-deoxyfutalosine => Futalosine. 6-Amino-6-deoxyfutalosine + H2O <=> Futalosine + Ammonia (R10695, EC 3.5.4.40). Catalysed by aminodeoxyfutalosine deaminase: LGI35_30965.
4. Futalosine => Dehypoxanthine futalosine. Futalosine + H2O <=> Dehypoxanthine futalosine + Hypoxanthine (R08587, EC 3.2.2.26). Catalysed by futalosine hydrolase: LGI35_21270.
5. Dehypoxanthine futalosine => Cyclic dehypoxanthine futalosine. Dehypoxanthine futalosine + S-Adenosyl-L-methionine <=> Cyclic dehypoxanthine futalosine + 5'-Deoxyadenosine + L-Methionine (R08588, EC 1.21.98.1). Catalysed by cyclic dehypoxanthinyl futalosine synthase: mqnC (LGI35_25820).
6. Cyclic dehypoxanthine futalosine => 1,4-Dihydroxy-6-naphthoate. Cyclic dehypoxanthine futalosine <=> 1,4-Dihydroxy-6-naphthoate + Glycerone (R08589, EC 4.1.99.29). Catalysed by 5,8-dihydroxy-2-naphthoate synthase: LGI35_21275.

## Further reactions
  (1R,6R)-6-Hydroxy-2-succinylcyclohexa-2,4-diene-1-carboxylate => 2-Succinylbenzoate. 2-Succinylbenzoate + H2O <=> (1R,6R)-6-Hydroxy-2-succinylcyclohexa-2,4-diene-1-carboxylate (R04031, EC 4.2.1.113). Catalysed by o-succinylbenzoate synthase: menC (LGI35_04735).
  4-Hydroxybenzoate + all-trans-Polyprenyl diphosphate => 4-Hydroxy-3-polyprenylbenzoate. all-trans-Polyprenyl diphosphate + 4-Hydroxybenzoate <=> 4-Hydroxy-3-polyprenylbenzoate + Diphosphate (R05000, EC 2.5.1.39). Catalysed by 4-hydroxybenzoate polyprenyltransferase: LGI35_25710.
  2-Methoxy-6-all-trans-polyprenyl-1,4-benzoquinol => 5-Methoxy-2-methyl-3-(all-trans-polyprenyl)benzene-1,4-diol. S-Adenosyl-L-methionine + 2-Methoxy-6-all-trans-polyprenyl-1,4-benzoquinol <=> S-Adenosyl-L-homocysteine + 5-Methoxy-2-methyl-3-(all-trans-polyprenyl)benzene-1,4-diol (R09737, EC 2.1.1.201). Catalysed by demethylmenaquinone methyltransferase / 2-methoxy-6-polyprenyl-1,4-benzoquinol methylase: LGI35_25830.
  Demethylmenaquinol => Menaquinol. Demethylmenaquinol + S-Adenosyl-L-methionine <=> Menaquinol + S-Adenosyl-L-homocysteine (R09736, EC 2.1.1.163). Catalysed by demethylmenaquinone methyltransferase / 2-methoxy-6-polyprenyl-1,4-benzoquinol methylase: LGI35_25830.
  4-Hydroxy-3-polyprenylbenzoate => 2-Polyprenylphenol. 2-Polyprenylphenol + CO2 <=> 4-Hydroxy-3-polyprenylbenzoate (R04985, EC 4.1.1.98). Catalysed by 4-hydroxy-3-polyprenylbenzoate decarboxylase: LGI35_25705; flavin prenyltransferase: LGI35_04475, LGI35_25715, LGI35_40665.
  Phylloquinone => Phylloquinol. Phylloquinone + NADH + H+ <=> Phylloquinol + NAD+ (R03816, EC 1.6.5.2). Catalysed by NAD(P)H dehydrogenase (quinone): LGI35_26010.
  Menaquinone => Menaquinol. Menaquinone + H+ + NADH <=> Menaquinol + NAD+ (R02964, EC 1.6.5.2). Catalysed by NAD(P)H dehydrogenase (quinone): LGI35_26010.
  3-(4-Hydroxyphenyl)pyruvate => Homogentisate. 3-(4-Hydroxyphenyl)pyruvate + Oxygen <=> Homogentisate + CO2 (R02521, EC 1.13.11.27). Catalysed by 4-hydroxyphenylpyruvate dioxygenase: hppD (LGI35_18980).
  2-Polyprenyl-6-methoxy-1,4-benzoquinone + S-Adenosyl-L-methionine <=> 2-Polyprenyl-3-methyl-6-methoxy-1,4-benzoquinone + S-Adenosyl-L-homocysteine (R08774). Catalysed by demethylmenaquinone methyltransferase / 2-methoxy-6-polyprenyl-1,4-benzoquinol methylase: LGI35_25830.

Name of this pathway: Ubiquinone and other terpenoid-quinone biosynthesis - Streptomyces longhuiensis
KEGG pathway slon00130
Class: Metabolism > Metabolism of cofactors and vitamins

## Modules complete in this genome
  Menaquinone biosynthesis, futalosine pathway (M00930)
